Organism: Marchantia polymorpha
Source: MapMan bin assignment (PLAZA 5.0)

Genes assigned to this bin (1):
- Mapoly0002s0133

MapMan bin: Cell cycle organisation > mitosis and meiosis > chromatin condensation > condensin I complex > component CAP-H
Identifier: 13.3.1.2.3
Parent bin: Cell cycle organisation > mitosis and meiosis > chromatin condensation > condensin I complex
